Ornithine biosynthesis

Organism: Zea mays
Source: Plant Reactome R-ZMA-1119539; GO: L-ornithine biosynthetic process (GO:0006592)

Inferred computationally, by protein orthology, from the curated rice pathway; names of forms and residue numbers follow that pathway's proteins.

Part of: Amino acid biosynthesis

Steps in order:

1. Conversion of NAcGlu to N-acetylglutamyl phosphate
Equation: NAcGlu + ATP → N-acetylglutamyl-phosphate + ADP
Takes place in: plastid stroma
Catalyst: Acetylglutamate kinase, acetylglutamate kinase activity (EC 2.7.2.8)
Where:
  NAcGlu = N-acetyl-L-glutamic acid
  N-acetylglutamyl-phosphate = N-acetyl-L-gamma-glutamyl phosphate
  Acetylglutamate kinase = any of LOC100273023, LOC100283064
Leads to: step 2

2. Conversion of N-acetylglutamyl phosphate to N-acetyl-L-glutamate-5-semialdehyde
Equation: N-acetylglutamyl-phosphate + NADPH → N-acetyl-L-glutamate 5-semialdehyde + NADP+ + Pi
Takes place in: plastid stroma
Catalyst: LOC100191877, N-acetyl-gamma-glutamyl-phosphate reductase (NADP+) activity (EC 1.2.1.38)
Where:
  N-acetyl-L-glutamate 5-semialdehyde = 2-acetamido-5-oxopentanoic acid
Leads to: step 3

3. Conversion of L-Glu to N-acetyl-L-ornithine
Equation: L-Glu + N-acetyl-L-glutamate 5-semialdehyde → N-acetyl-L-ornithine + 2OG
Takes place in: plastid stroma
Catalyst: LOC103629163, aspartate-semialdehyde dehydrogenase (NADP+) activity (EC 1.2.1.11)
Where:
  L-Glu = L-glutamate(1-)
  N-acetyl-L-ornithine = N(2)-acetyl-L-ornithine
  2OG = 2-oxoglutarate(2-)
Leads to: step 4
Leads on, in another pathway, to: Synthesis of L-Ornithine catalyzed by acetyltransferase (in Arginine biosynthesis)

4. Synthesis of L-Ornithine catalyzed by deacetylase
Equation: N-acetyl-L-ornithine + H2O → L-Orn + CH3COO-
Takes place in: plastid stroma
Catalyst: LOC100283456, acetylornithine deacetylase activity (EC 3.5.1.16)
Where:
  L-Orn = L-ornithinium(1+)
  CH3COO- = acetic acid
Leads on, in another pathway, to: ornithine carbamoyltransferase (in Proline biosynthesis V (from arginine)); Conversion of L-Ornithine to L-citrulline (in Arginine biosynthesis); ornithine carbamoyltransferase (L-ornithine to L-citrulline) (in Citrulline biosynthesis)

Genes (5): LOC100191877, LOC100273023, LOC100283064, LOC100283456, LOC103629163